A KEGG organism pathway
Organism: Bartonella clarridgeiae (Prokaryotes > Bacteria > Alphaproteobacteria > Bartonella)
Derived from the reference map by orthology, which does not show that the pathway is active here.

Reaction sequence 1
1. Pyruvate + Thiamin diphosphate => 2-(alpha-Hydroxyethyl)thiamine diphosphate. Pyruvate + Thiamin diphosphate <=> 2-(alpha-Hydroxyethyl)thiamine diphosphate + CO2 (R00014, EC 1.2.4.1). Catalysed by pyruvate dehydrogenase E1 component subunit alpha: pdhA (BARCL_0593); pyruvate dehydrogenase E1 component subunit beta: pdhB (BARCL_0594).
2. 2-(alpha-Hydroxyethyl)thiamine diphosphate + Enzyme N6-(lipoyl)lysine <=> [Dihydrolipoyllysine-residue acetyltransferase] S-acetyldihydrolipoyllysine + Thiamin diphosphate (R03270, EC 1.2.4.1). Catalysed by pyruvate dehydrogenase E1 component subunit alpha: pdhA; pyruvate dehydrogenase E1 component subunit beta: pdhB.
3. [Dihydrolipoyllysine-residue acetyltransferase] S-acetyldihydrolipoyllysine => Acetyl-CoA + Enzyme N6-(dihydrolipoyl)lysine. Acetyl-CoA + Enzyme N6-(dihydrolipoyl)lysine <=> CoA + [Dihydrolipoyllysine-residue acetyltransferase] S-acetyldihydrolipoyllysine (R02569, EC 2.3.1.12). Catalysed by pyruvate dehydrogenase E2 component (dihydrolipoyllysine-residue acetyltransferase): pdhC (BARCL_0595).
- Alternative to steps 1-3: Pyruvate => Acetyl-CoA. Pyruvate + CoA + NAD+ <=> Acetyl-CoA + CO2 + NADH + H+ (R00209, EC 1.2.1.104). Catalysed by pyruvate dehydrogenase E1 component subunit alpha: pdhA; pyruvate dehydrogenase E1 component subunit beta: pdhB; dihydrolipoyl dehydrogenase: lpdA (BARCL_0596), lpdA (BARCL_1376); pyruvate dehydrogenase E2 component (dihydrolipoyllysine-residue acetyltransferase): pdhC.
4. Enzyme N6-(dihydrolipoyl)lysine <=> Enzyme N6-(lipoyl)lysine. Enzyme N6-(dihydrolipoyl)lysine + NAD+ <=> Enzyme N6-(lipoyl)lysine + NADH + H+ (R07618, EC 1.8.1.4). Catalysed by dihydrolipoyl dehydrogenase: lpdA.

Reaction sequence 2
1. Octanoyl-[acp] => [Lipoyl-carrier protein E2]-N6-octanoyl-L-lysine. Octanoyl-[acp] + Lipoyl-carrier protein E2 <=> [Lipoyl-carrier protein E2]-N6-octanoyl-L-lysine + Acyl-carrier protein (R12427, EC 2.3.1.181). Catalysed by lipoyl(octanoyl) transferase: lipB (BARCL_0712).
2. [Lipoyl-carrier protein E2]-N6-octanoyl-L-lysine => Enzyme N6-(dihydrolipoyl)lysine. [Lipoyl-carrier protein E2]-N6-octanoyl-L-lysine + [Fe-S] cluster scaffold protein carrying a [4Fe-4S]2+ cluster + 2 S-Adenosyl-L-methionine + 2 Reduced [2Fe-2S] ferredoxin + 8 H+ <=> Enzyme N6-(dihydrolipoyl)lysine + [Fe-S] cluster scaffold protein + 2 Hydrogen sulfide + 4 Fe2+ + 2 L-Methionine + 2 5'-Deoxyadenosine + 2 Oxidized [2Fe-2S] ferredoxin (R12423, EC 2.8.1.8). Catalysed by lipoyl synthase: lipA (BARCL_0597).
3. From the substrate of step 1: Octanoyl-[acp] => [Glycine cleavage system H]-N6-octanoyl-L-lysine. Octanoyl-[acp] + Glycine cleavage system H <=> [Glycine cleavage system H]-N6-octanoyl-L-lysine + Acyl-carrier protein (R12428, EC 2.3.1.181). Catalysed by lipoyl(octanoyl) transferase: lipB.
4. [Glycine cleavage system H]-N6-octanoyl-L-lysine => Dihydrolipoylprotein. [Glycine cleavage system H]-N6-octanoyl-L-lysine + [Fe-S] cluster scaffold protein carrying a [4Fe-4S]2+ cluster + 2 S-Adenosyl-L-methionine + 2 Reduced [2Fe-2S] ferredoxin + 8 H+ <=> Dihydrolipoylprotein + [Fe-S] cluster scaffold protein + 2 Hydrogen sulfide + 4 Fe2+ + 2 L-Methionine + 2 5'-Deoxyadenosine + 2 Oxidized [2Fe-2S] ferredoxin (R12424, EC 2.8.1.8). Catalysed by lipoyl synthase: lipA.

Reaction sequence 3
1. Glycine + Lipoylprotein <=> [Protein]-S8-aminomethyldihydrolipoyllysine + CO2 (R03425, EC 1.4.4.2). Catalysed by glycine cleavage system P protein (glycine dehydrogenase): gcvP (BARCL_0507).
2. [Protein]-S8-aminomethyldihydrolipoyllysine + Tetrahydrofolate <=> Dihydrolipoylprotein + 5,10-Methylenetetrahydrofolate + Ammonia (R04125, EC 2.1.2.10). Catalysed by glycine cleavage system T protein (aminomethyltransferase): gcvT (BARCL_0505).
3. Dihydrolipoylprotein <=> Lipoylprotein. Dihydrolipoylprotein + NAD+ <=> Lipoylprotein + NADH + H+ (R03815, EC 1.8.1.4). Catalysed by dihydrolipoyl dehydrogenase: lpdA.
4. From the substrate of step 2: Glycine + Tetrahydrofolate => Ammonia + 5,10-Methylenetetrahydrofolate. Glycine + Tetrahydrofolate + NAD+ <=> 5,10-Methylenetetrahydrofolate + Ammonia + CO2 + NADH + H+ (R01221, EC 1.4.1.27). Catalysed by glycine cleavage system P protein (glycine dehydrogenase): gcvP; dihydrolipoyl dehydrogenase: lpdA; glycine cleavage system T protein (aminomethyltransferase): gcvT; glycine cleavage system H protein: gcvH (BARCL_0506).

Further reactions
- 2-Oxoglutarate + Thiamin diphosphate => 3-Carboxy-1-hydroxypropyl-ThPP. 2-Oxoglutarate + Thiamin diphosphate <=> 3-Carboxy-1-hydroxypropyl-ThPP + CO2 (R00621, EC 1.2.4.2). Catalysed by 2-oxoglutarate dehydrogenase E1 component: sucA (BARCL_1378).
- 3-Carboxy-1-hydroxypropyl-ThPP + Enzyme N6-(lipoyl)lysine <=> [Dihydrolipoyllysine-residue succinyltransferase] S-succinyldihydrolipoyllysine + Thiamin diphosphate (R03316, EC 1.2.4.2). Catalysed by 2-oxoglutarate dehydrogenase E1 component: sucA.
- [Dihydrolipoyllysine-residue succinyltransferase] S-glutaryldihydrolipoyllysine => Enzyme N6-(dihydrolipoyl)lysine + Glutaryl-CoA. Glutaryl-CoA + Enzyme N6-(dihydrolipoyl)lysine <=> CoA + [Dihydrolipoyllysine-residue succinyltransferase] S-glutaryldihydrolipoyllysine (R02571, EC 2.3.1.61). Catalysed by 2-oxoglutarate dehydrogenase E2 component (dihydrolipoamide succinyltransferase): sucB (BARCL_1377).
- [Dihydrolipoyllysine-residue succinyltransferase] S-succinyldihydrolipoyllysine => Succinyl-CoA + Enzyme N6-(dihydrolipoyl)lysine. Succinyl-CoA + Enzyme N6-(dihydrolipoyl)lysine <=> CoA + [Dihydrolipoyllysine-residue succinyltransferase] S-succinyldihydrolipoyllysine (R02570, EC 2.3.1.61). Catalysed by 2-oxoglutarate dehydrogenase E2 component (dihydrolipoamide succinyltransferase): sucB.

This pathway is Lipoic acid metabolism - Bartonella clarridgeiae.
KEGG pathway bcd00785
Class: Metabolism > Metabolism of cofactors and vitamins

Modules complete in this genome
- Glycine cleavage system (M00621)
- Pyruvate oxidation, pyruvate => acetyl-CoA (M00307)
- Lipoic acid biosynthesis, plants and bacteria, octanoyl-ACP => dihydrolipoyl-E2/H (M00881)
